MapMan bin: Solute transport > carrier-mediated transport > CDF superfamily > CDF family > iron/zinc cation transporter (Fe/Zn-CDF)
Species: Oryza brachyantha
Database: MapMan bin assignment (PLAZA 5.0)
Identifier: 24.2.9.2.1
Parent bin: Solute transport > carrier-mediated transport > CDF superfamily > CDF family

Genes assigned to this bin (1):
- OB03G26780
